L-proline biosynthesis in Clostridium grantii DSM 8605

Class: Amino-acid biosynthesis. Proteins placed by automatic annotation (unreviewed entries).

Sub-pathway: L-glutamate 5-semialdehyde from L-glutamate
Step 1 of 2: glutamate 5-kinase (EC 2.7.2.11). Genes: proB (SAMN02745207_03623, A0A1M5XGN0)
  L-glutamate + ATP = L-glutamyl 5-phosphate + ADP [RHEA:14877]
Step 2 of 2: glutamate-5-semialdehyde dehydrogenase (EC 1.2.1.41). Genes: proA (SAMN02745207_03624, A0A1M5XGN6)
  L-glutamate 5-semialdehyde + phosphate + NADP(+) = L-glutamyl 5-phosphate + NADPH + H(+) [RHEA:19541]

Sub-pathway: L-proline from L-glutamate 5-semialdehyde
Step 1 of 1: pyrroline-5-carboxylate reductase (EC 1.5.1.2). Genes: proC (SAMN02745207_03622, A0A1M5XGL8)
  L-proline + NADP(+) = (S)-1-pyrroline-5-carboxylate + NADPH + 2 H(+) [RHEA:14109]
  L-proline + NAD(+) = (S)-1-pyrroline-5-carboxylate + NADH + 2 H(+) [RHEA:14105]
